Pathway: Proteasome - Pecten maximus (king scallop)
KEGG pathway pmax03050
Organism: Pecten maximus (king scallop) (Eukaryotes > Animals > other Protostomes > Mollusks)
The steps and any description are KEGG's general ones. This genome's genes are matched to them by orthology.
Class: Genetic Information Processing > Folding, sorting and degradation

Genes:
- 117328218: proteasome subunit alpha type-1-like [K02725; EC 3.4.25.1]
- 117321651: 20S proteasome subunit alpha 2 [K02726; EC 3.4.25.1]
- 117323654: 20S proteasome subunit alpha 7 [K02727; EC 3.4.25.1]
- 117334120: 20S proteasome subunit alpha 3 [K02728; EC 3.4.25.1]
- 117331561: 20S proteasome subunit alpha 5 [K02729; EC 3.4.25.1]
- 117324031: 20S proteasome subunit alpha 1 [K02730; EC 3.4.25.1]
- 117337604: 20S proteasome subunit alpha 4 [K02731; EC 3.4.25.1]
- 117320906: 20S proteasome subunit beta 6 [K02732; EC 3.4.25.1]
- 117325493: 20S proteasome subunit beta 4 [K02734; EC 3.4.25.1]
- 117315043: 20S proteasome subunit beta 7 [K02736; EC 3.4.25.1]
- 117337868: 20S proteasome subunit beta 5 [K02737; EC 3.4.25.1]
- 117345212: 20S proteasome subunit beta 1 [K02738; EC 3.4.25.1]
- 117317091: 20S proteasome subunit beta 2 [K02739; EC 3.4.25.1]
- 117336238: 26S proteasome regulatory subunit N1 [K03028]
- 117339070: 26S proteasome regulatory subunit N10 [K03029]
- 117324262: 26S proteasome regulatory subunit N12 [K03031]
- 117343001: 26S proteasome regulatory subunit N2 [K03032]
- 117321767: 26S proteasome regulatory subunit N3 [K03033]
- 117333192: 26S proteasome regulatory subunit N5 [K03035]
- 117343102: 26S proteasome regulatory subunit N6 [K03036]
- 117337459: 26S proteasome regulatory subunit N8 [K03038]
- 117327419: 26S proteasome regulatory subunit N9 [K03039]
- 117345004: 26S proteasome regulatory subunit T1 [K03061]
- 117324082: 26S proteasome regulatory subunit T2 [K03062]
- 117323552: 26S proteasome regulatory subunit T3 [K03063]
- 117322967: 26S proteasome regulatory subunit T4 [K03064]
- 117333088: 26S proteasome regulatory subunit T5 [K03065]
- 117343765: 26S proteasome regulatory subunit T6 [K03066]
- 117316326: 26S proteasome regulatory subunit N4 [K06693]
- 117344368: proteasome activator complex subunit 3-like [K06698]
- 117324615: proteasome activator subunit 4 [K06699]
- 117316082: proteasome inhibitor PI31 subunit-like [K06700]
- 117321656: 26S proteasome complex subunit SEM1-like [K10881]
- 117329219: proteasome maturation protein [K11599]
